# RNA biosynthesis > organelle machinery > RNA polymerase activities > plastid-encoded RNA polymerase (PEP) complex > regulatory co-factor components > component TAC7

Organism: Triticum dicoccoides
Source: MapMan bin assignment (PLAZA 5.0)

Genes assigned to this bin (2):
- LOC119276611 (protein PLASTID TRANSCRIPTIONALLY ACTIVE 7-like)
- TRIDC3AG037900

Identifier: 15.6.1.2.3.2
Parent bin: RNA biosynthesis > organelle machinery > RNA polymerase activities > plastid-encoded RNA polymerase (PEP) complex > regulatory co-factor components
